Organism: Cohnella xylanilytica. Proteins placed by automatic annotation (unreviewed entries).

Sub-pathway: FMN from riboflavin (ATP route)
Step 1 of 1: riboflavin kinase (EC 2.7.1.26); FAD synthase (EC 2.7.7.2). Genes: H7B90_05315 (A0A841TUU6)
  riboflavin + ATP = FMN + ADP + H(+) [RHEA:14357]
  FMN + ATP + H(+) = FAD + diphosphate [RHEA:17237]

Pathway: FMN biosynthesis (cofactor biosynthesis) in Cohnella xylanilytica.
